Ubiquinone and other terpenoid-quinone biosynthesis in Lelliottia amnigena
Subsystem of Lelliottia_amnigena_S22_bc22_testmultiplegenomes (TheMEMOLab/SalmonMicrobialGenomeAtlas_SMGA), a genome-scale metabolic model of Lelliottia amnigena. It holds 22 reactions and 16 genes.

1. oxidoreductase (2OMMBOX)
   2-Octaprenyl-3-methyl-6-methoxy-1,4-benzoquinone + NADPH + O2 => H2O + NADP+ + 2-Octaprenyl-3-methyl-5-hydroxy-6-methoxy-1,4-benzoquinone  (cytosol)
   Genes: Lelliottia_amnigena_S22_bc22__testmultiplegenomes.RAST.CDS.1081

2. 3-demethylubiquinone-9 3-o-methyltransferase (DMQMT2)
   S-Adenosyl-L-methionine + 2-Octaprenyl-3-methyl-5-hydroxy-6-methoxy-1,4-benzoquinone <=> S-Adenosyl-L-homocysteine + Ubiquinone-8  (cytosol)
   Genes: Lelliottia_amnigena_S22_bc22__testmultiplegenomes.RAST.CDS.3922 or Lelliottia_amnigena_S22_bc22__testmultiplegenomes.RAST.CDS.3922

3. Chorismate pyruvate lyase (CHRPL), EC 4.1.3.40
   chorismate => 4-hydroxybenzoate + Pyruvate  (cytosol)
   Genes: Lelliottia_amnigena_S22_bc22__testmultiplegenomes.RAST.CDS.2066

4. Hydroxybenzoate octaprenyltransferase (HBZOPT), EC 2.5.1.39
   4-hydroxybenzoate + all-trans-Octaprenyl diphosphate => 3-Octaprenyl-4-hydroxybenzoate + Diphosphate  (cytosol)
   Genes: Lelliottia_amnigena_S22_bc22__testmultiplegenomes.RAST.CDS.2065

5. Octaprenyl-hydroxybenzoate decarboxylase (OPHBDC), EC 4.1.1.98
   3-Octaprenyl-4-hydroxybenzoate + H+ => 2-Octaprenylphenol + CO2  (cytosol)
   Genes: Lelliottia_amnigena_S22_bc22__testmultiplegenomes.RAST.CDS.2593

6. R04987 (NOPHMO)
   2-Octaprenylphenol + H+ + NADPH + O2 => 2-Octaprenyl-6-hydroxyphenol + H2O + NADP+  (cytosol)
   Genes: Lelliottia_amnigena_S22_bc22__testmultiplegenomes.RAST.CDS.3294

7. 2-octaprenyl-6-hydroxyphenol methylase (OHPHM), EC 2.1.1.222
   2-Octaprenyl-6-hydroxyphenol + S-Adenosyl-L-methionine => 2-Octaprenyl-6-methoxyphenol + S-Adenosyl-L-homocysteine + H+  (cytosol)
   Genes: Lelliottia_amnigena_S22_bc22__testmultiplegenomes.RAST.CDS.3922 or Lelliottia_amnigena_S22_bc22__testmultiplegenomes.RAST.CDS.3922

8. 2-octaprenyl-6-methoxyphenol hydroxylase (anaerobic) (OMPHHX3)
   2-Octaprenyl-6-methoxyphenol + 2 ATP + 3 H2O + NAD+ => 2-Octaprenyl-6-methoxy-1,4-benzoquinol + 2 ADP + 3 H+ + NADH + 2 phosphate  (cytosol)

9. 2-Octaprenyl-6-methoxy-benzoquinol methylase (OMBZLM), EC 2.1.1.201
   2-Octaprenyl-6-methoxy-1,4-benzoquinol + S-Adenosyl-L-methionine => 2-Octaprenyl-3-methyl-6-methoxy- 1,4-benzoquinol + S-Adenosyl-L-homocysteine + H+  (cytosol)
   Genes: Lelliottia_amnigena_S22_bc22__testmultiplegenomes.RAST.CDS.2585

10. 2-Octaprenyl-3-methyl-6-methoxy-1,4-benzoquinol hydroxylase (anaerobic) (OMMBLHX3)
   2-Octaprenyl-3-methyl-6-methoxy- 1,4-benzoquinol + 2 ATP + 3 H2O + NAD+ => 2-Octaprenyl-3-methyl-5-hydroxy-6-methoxy-1,4-benzoquinol + 2 ADP + 3 H+ + NADH + 2 phosphate  (cytosol)

11. 3-Dimethylubiquinonol 3-methyltransferase (DMQMT), EC 2.1.1.64
   2-Octaprenyl-3-methyl-5-hydroxy-6-methoxy-1,4-benzoquinol + S-Adenosyl-L-methionine => S-Adenosyl-L-homocysteine + H+ + Ubiquinol-8  (cytosol)
   Genes: Lelliottia_amnigena_S22_bc22__testmultiplegenomes.RAST.CDS.3922

12. rxn03396 (R04989)
   2-Octaprenyl-6-methoxyphenol + NADPH + O2 => 2-Octaprenyl-6-methoxy-1,4-benzoquinone + H2O + H+ + NADP+  (cytosol)
   Genes: Lelliottia_amnigena_S22_bc22__testmultiplegenomes.RAST.CDS.3293

13. 2-Octaprenylphenol hydroxylase (anaerobic) (OPHHX3)
   2-Octaprenylphenol + 2 ATP + 3 H2O + NAD+ => 2-Octaprenyl-6-hydroxyphenol + 2 ADP + 3 H+ + NADH + 2 phosphate  (cytosol)

14. isochorismate synthase (ICHORS), EC 5.4.4.2
   chorismate <=> Isochorismate  (cytosol)
   Genes: Lelliottia_amnigena_S22_bc22__testmultiplegenomes.RAST.CDS.1160 or (Lelliottia_amnigena_S22_bc22__testmultiplegenomes.RAST.CDS.1160 or Lelliottia_amnigena_S22_bc22__testmultiplegenomes.RAST.CDS.3905) or Lelliottia_amnigena_S22_bc22__testmultiplegenomes.RAST.CDS.3905 or Lelliottia_amnigena_S22_bc22__testmultiplegenomes.RAST.CDS.1160

15. 2-succinyl-5-enolpyruvyl-6-hydroxy-3-cyclohexene-1-carboxylic-acid synthase (SEPHCHS)
   2-Oxoglutarate + H+ + Isochorismate => 2-Succinyl-5-enolpyruvyl-6-hydroxy-3-cyclohexene-1-carboxylate + CO2  (cytosol)
   Genes: Lelliottia_amnigena_S22_bc22__testmultiplegenomes.RAST.CDS.3906

16. 2-succinyl-6-hydroxy-2,4-cyclohexadiene-1-carboxylate synthase (SHCHCS3), EC 4.2.99.20
   2-Succinyl-5-enolpyruvyl-6-hydroxy-3-cyclohexene-1-carboxylate => 2-Succinyl-6-hydroxy-2,4-cyclohexadiene-1-carboxylate + Pyruvate  (cytosol)
   Genes: Lelliottia_amnigena_S22_bc22__testmultiplegenomes.RAST.CDS.3907

17. O-succinylbenzoate-CoA synthase (SUCBZS), EC 4.2.1.113
   2-Succinyl-6-hydroxy-2,4-cyclohexadiene-1-carboxylate => H2O + o-Succinylbenzoate  (cytosol)
   Genes: Lelliottia_amnigena_S22_bc22__testmultiplegenomes.RAST.CDS.3909

18. o-succinylbenzoate-CoA ligase (SUCBZL), EC 6.2.1.26
   ATP + CoA + o-Succinylbenzoate => AMP + Diphosphate + O-Succinylbenzoyl-CoA  (cytosol)
   Genes: Lelliottia_amnigena_S22_bc22__testmultiplegenomes.RAST.CDS.3910

19. 1,4-dihydroxy-2-naphthoyl-CoA synthase (DHNAS)
   H+ + O-Succinylbenzoyl-CoA => 1,4-Dihydroxy-2-naphthoyl-CoA + H2O  (cytosol)
   Genes: Lelliottia_amnigena_S22_bc22__testmultiplegenomes.RAST.CDS.3908

20. naphthoate synthase (NPHS), EC 4.1.3.36
   O-Succinylbenzoyl-CoA => CoA + 1,4-Dihydroxy-2-naphthoate  (cytosol)
   Genes: Lelliottia_amnigena_S22_bc22__testmultiplegenomes.RAST.CDS.3908

21. 1,4-dihydroxy-2-naphthoate octaprenyltransferase (DHNAOT4), EC 2.5.1.74
   1,4-Dihydroxy-2-naphthoate + H+ + all-trans-Octaprenyl diphosphate => 2-Demethylmenaquinol 8 + CO2 + Diphosphate  (cytosol)
   Genes: Lelliottia_amnigena_S22_bc22__testmultiplegenomes.RAST.CDS.2494

22. S-adenosylmethione:2-demthylmenaquinole methyltransferase (menaquinone 8) (AMMQLT8), EC 2.1.1.163
   2-Demethylmenaquinol 8 + S-Adenosyl-L-methionine => S-Adenosyl-L-homocysteine + H+ + Menaquinol 8  (cytosol)
   Genes: Lelliottia_amnigena_S22_bc22__testmultiplegenomes.RAST.CDS.2585

Genes: Lelliottia_amnigena_S22_bc22__testmultiplegenomes.RAST.CDS.1081, Lelliottia_amnigena_S22_bc22__testmultiplegenomes.RAST.CDS.2585, Lelliottia_amnigena_S22_bc22__testmultiplegenomes.RAST.CDS.2066, Lelliottia_amnigena_S22_bc22__testmultiplegenomes.RAST.CDS.2494, Lelliottia_amnigena_S22_bc22__testmultiplegenomes.RAST.CDS.3908, Lelliottia_amnigena_S22_bc22__testmultiplegenomes.RAST.CDS.3922, Lelliottia_amnigena_S22_bc22__testmultiplegenomes.RAST.CDS.2065, Lelliottia_amnigena_S22_bc22__testmultiplegenomes.RAST.CDS.1160, Lelliottia_amnigena_S22_bc22__testmultiplegenomes.RAST.CDS.3905, Lelliottia_amnigena_S22_bc22__testmultiplegenomes.RAST.CDS.3294, Lelliottia_amnigena_S22_bc22__testmultiplegenomes.RAST.CDS.2593, Lelliottia_amnigena_S22_bc22__testmultiplegenomes.RAST.CDS.3293, Lelliottia_amnigena_S22_bc22__testmultiplegenomes.RAST.CDS.3906, Lelliottia_amnigena_S22_bc22__testmultiplegenomes.RAST.CDS.3907, Lelliottia_amnigena_S22_bc22__testmultiplegenomes.RAST.CDS.3910, Lelliottia_amnigena_S22_bc22__testmultiplegenomes.RAST.CDS.3909